# Multi-process regulation > phosphatidylinositol and inositol phosphate system > degradation > SAC phosphoinositide phosphatase activities > SAC-group-II  phosphoinositide 3-/4-phosphatase

Organism: Oryza sativa Kitaake
Source: MapMan bin assignment (PLAZA 5.0)

Genes assigned to this bin (3):
- OsKitaake02g205900
- OsKitaake11g112400
- OsKitaake03g139700

Identifier: 27.5.2.7.2
Parent bin: Multi-process regulation > phosphatidylinositol and inositol phosphate system > degradation > SAC phosphoinositide phosphatase activities
